Organism: Brassica rapa
Source: MapMan bin assignment (PLAZA 5.0)

Genes assigned to this bin (3):
- BraA02t08828Z
- BraA06t26692Z
- BraA09t36153Z

MapMan bin: Protein biosynthesis > ribosome biogenesis > rRNA biosynthesis > post-transcriptional rRNA modification > methylation > C/D small nucleolar ribonucleoprotein (snoRNP) rRNA methylation complex > snoRNP scaffold component Nop58
Identifier: 17.1.1.2.1.5.3
Parent bin: Protein biosynthesis > ribosome biogenesis > rRNA biosynthesis > post-transcriptional rRNA modification > methylation > C/D small nucleolar ribonucleoprotein (snoRNP) rRNA methylation complex
